Organism: Triticum turgidum
Source: MapMan bin assignment (PLAZA 5.0)

Genes assigned to this bin (4):
TRITD1Av1G164320, TRITD1Bv1G150190, TRITD2Av1G083300, TRITD2Bv1G089150

MapMan bin: Secondary metabolism > terpenoids > mevalonate pathway > isopentenyl diphosphate isomerase
Identifier: 9.1.1.7
Parent bin: Secondary metabolism > terpenoids > mevalonate pathway
